# AKR1C4
Organism: Homo sapiens

Predicted complexes listed under this subunit:
1. AKR1C4, PLXDC2 [hu.MAP]
2. AKR1C4, GDPD2 [hu.MAP3]
3. AKR1C4, PLXDC2, GDPD2 [hu.MAP2]
4. SSC5D, AKR1C4, PLXDC2, LRRC42 [hu.MAP3]